(R)-noradrenaline biosynthesis in Chunga burmeisteri

Class: Catecholamine biosynthesis. Proteins placed by automatic annotation (unreviewed entries).

Sub-pathway: (R)-noradrenaline from dopamine
Step 1 of 1: dopamine beta-monooxygenase (EC 1.14.17.1). Genes: Dbh (CHUBUR_R09242, A0A7K5GF01)
  dopamine + 2 L-ascorbate + O2 = (R)-noradrenaline + 2 monodehydro-L-ascorbate radical + H2O [RHEA:19117]
